L-leucine biosynthesis in Vibrio ordalii FS-238

Class: Amino-acid biosynthesis. Proteins placed by automatic annotation (unreviewed entries).

Sub-pathway: L-leucine from 3-methyl-2-oxobutanoate
Step 1 of 4: 2-isopropylmalate synthase (EC 2.3.3.13). Genes: leuA (A1QS_05755, A0A853QYM5)
  3-methyl-2-oxobutanoate + acetyl-CoA + H2O = (2S)-2-isopropylmalate + CoA + H(+) [RHEA:21524]
Step 2 of 4: 3-isopropylmalate dehydratase (EC 4.2.1.33). Genes: leuC (A1QS_05745, A0A853R133), leuD (A1QS_05740, A0A853R4A8)
  (2R,3S)-3-isopropylmalate = (2S)-2-isopropylmalate [RHEA:32287]
Step 3 of 4: 3-isopropylmalate dehydrogenase (EC 1.1.1.85). Genes: leuB (A1QS_05750, A0A853R4N7)
  (2R,3S)-3-isopropylmalate + NAD(+) = 4-methyl-2-oxopentanoate + CO2 + NADH [RHEA:32271]
Step 4 of 4: branched-chain-amino-acid transaminase (EC 2.6.1.42). Genes: ilvE (A1QS_01910, A0A853R8V8)
  L-leucine + 2-oxoglutarate = 4-methyl-2-oxopentanoate + L-glutamate [RHEA:18321]
  L-valine + 2-oxoglutarate = 3-methyl-2-oxobutanoate + L-glutamate [RHEA:24813]
  L-isoleucine + 2-oxoglutarate = (S)-3-methyl-2-oxopentanoate + L-glutamate [RHEA:24801]
